Organism: Lasius niger. Proteins placed by automatic annotation (unreviewed entries).

Sub-pathway: CTP from cytidine
Step 1 of 3: uridine/cytidine kinase (EC 2.7.1.48). Genes: RF55_8114 (A0A0J7KNK9)
  uridine + ATP = UMP + ADP + H(+) [RHEA:16825]
  cytidine + ATP = CMP + ADP + H(+) [RHEA:24674]

Pathway: CTP biosynthesis via salvage pathway (pyrimidine metabolism) in Lasius niger.
